Pentose and glucuronate interconversions in Chelativorans sp. BNC1
Subsystem of KBase model GCF_000014245.1, a genome-scale metabolic model of Chelativorans sp. BNC1. It holds 13 reactions and 16 genes.
The model file names no subsystems; reactions are grouped by the subsystem or pathway that their identifiers have in BiGG, VMH, KEGG or MetaCyc, so a group may be only a fragment of its pathway.

reaction | equation | compartment | EC | gene rule | PMID
D-xylose aldose-ketose-isomerase | Xylose <-> D-Lyxulose | cytosol | 5.3.1.5 | MESO_RS16050 | -
ATP:D-xylulose 5-phosphotransferase | ATP + D-Lyxulose <-> ADP + H+ + D-Xylulose5-phosphate | cytosol | 2.7.1.17 | MESO_RS16045 | -
UTP:alpha-D-glucose-1-phosphate uridylyltransferase | UTP + Glucose-1-phosphate <-> PPi + UDP-glucose | cytosol | 2.7.7.9 | MESO_RS15635 and MESO_RS05025 | -
D-Galacturonate aldose-ketose-isomerase | D-Galacturonate <-> D-Tagaturonate | cytosol | 5.3.1.12 | MESO_RS22780 | -
D-Xylonate hydro-lyase | D-Xylonate -> H2O + 2-Dehydro-3-deoxy-D-xylonate | cytosol | 4.2.1.82 | MESO_RS22765 | -
2,5-dioxopentanoate:NADP+ 5-oxidoreductase | H2O + NADP + 2,5-Dioxopentanoate -> NADPH + 2-Oxoglutarate + 2 H+ | cytosol | 1.2.1.26, 1.2.1.3 | MESO_RS05955 | -
D-altronate hydro-lyase (2-dehydro-3-deoxy-D-gluconate-forming) | D-Altronate -> H2O + 2-keto-3-deoxygluconate | cytosol | 4.2.1.7 | MESO_RS21855 | -
D-Mannonate:NAD+ 5-oxidoreductase | NAD + D-Mannonate <-> NADH + H+ + D-Fructuronate | cytosol | 1.1.1.57 | MESO_RS22785 | -
D-glucuronate aldose-ketose-isomerase | Glucuronate <-> D-Fructuronate | cytosol | 5.3.1.12 | MESO_RS22780 | -
L-Arabitol:NADP+ 1-oxidoreductase | NADP + L-Lyxitol <-> NADPH + H+ + L-Arabinose | cytosol | 1.1.1.21 | MESO_RS22125 and MESO_RS21500 | -
D-mannonate hydro-lyase | D-Mannonate -> H2O + 2-keto-3-deoxygluconate | cytosol | 4.2.1.8 | MESO_RS22790 and MESO_RS22900 | -
Ribitol:NAD+ 2-oxidoreductase | NAD + Ribitol <-> NADH + H+ + D-Ribulose | cytosol | 1.1.1.56 | MESO_RS20895 and MESO_RS20890 | -
ATP:D-ribulose 5-phosphotransferase | ATP + D-Ribulose <-> ADP + H+ + D-Ribulose5-phosphate | cytosol | 2.7.1.16, 2.7.1.47 | MESO_RS20905 | -